Organism: Schinkia azotoformans LMG 9581. Proteins placed by automatic annotation (unreviewed entries).

Member: dTDP-4-dehydrorhamnose 3,5-epimerase (EC 5.1.3.13). Genes: BAZO_17149 (K6BWV1), BAZO_20263 (K6D3Z9)
  dTDP-4-dehydro-6-deoxy-alpha-D-glucose = dTDP-4-dehydro-beta-L-rhamnose [RHEA:16969]
Other members. Genes: BAZO_17139 (K6D5U9), BAZO_20253 (K6DPR9)

Pathway: dTDP-L-rhamnose biosynthesis (carbohydrate biosynthesis) in Schinkia azotoformans LMG 9581.
